MapMan bin: signalling > receptor kinases > crinkly like
Species: Eucalyptus grandis
Database: MapMan bin assignment (MapMan 3, Phytozome 201)
Identifier: 30.2.26
Parent bin: signalling > receptor kinases

Genes assigned to this bin (1):
- EUGRSUZ_J00704
